Organism: Lysobacter spongiicola DSM 21749. Proteins placed by automatic annotation (unreviewed entries).

Member: 4-hydroxybenzoate polyprenyltransferase (EC 2.5.1.39). Genes: ubiA (SAMN02745674_02737, A0A1T4SCH5)
  all-trans-octaprenyl diphosphate + 4-hydroxybenzoate = 4-hydroxy-3-(all-trans-octaprenyl)benzoate + diphosphate [RHEA:27782]
Member: 2-methoxy-6-polyprenyl-1,4-benzoquinol methylase (EC 2.1.1.201); demethylmenaquinone methyltransferase (EC 2.1.1.163). Genes: ubiE (SAMN02745674_01282, A0A1T4PPL4)
  a 2-methoxy-6-(all-trans-polyprenyl)benzene-1,4-diol + S-adenosyl-L-methionine = a 5-methoxy-2-methyl-3-(all-trans-polyprenyl)benzene-1,4-diol + S-adenosyl-L-homocysteine + H(+) [RHEA:28286]
  a 2-demethylmenaquinol + S-adenosyl-L-methionine = a menaquinol + S-adenosyl-L-homocysteine + H(+) [RHEA:42640]
Member: 3-demethylubiquinol 3-O-methyltransferase (EC 2.1.1.64); 2-polyprenyl-6-hydroxyphenol methylase (EC 2.1.1.222). Genes: ubiG (SAMN02745674_00876, A0A1T4NRQ8)
  a 3-demethylubiquinol + S-adenosyl-L-methionine = a ubiquinol + S-adenosyl-L-homocysteine + H(+) [RHEA:44380]
  a 3-(all-trans-polyprenyl)benzene-1,2-diol + S-adenosyl-L-methionine = a 2-methoxy-6-(all-trans-polyprenyl)phenol + S-adenosyl-L-homocysteine + H(+) [RHEA:31411]
Member: 3-demethoxyubiquinol 3-hydroxylase (EC 1.14.99.60). Genes: coq7 (SAMN02745674_01182, A0A1T4PFY3)
  a 5-methoxy-2-methyl-3-(all-trans-polyprenyl)benzene-1,4-diol + AH2 + O2 = a 3-demethylubiquinol + A + H2O [RHEA:50908]
Other members. Genes: SAMN02745674_01551 (A0A1T4Q8F3), ubiJ (SAMN02745674_01550, A0A1T4Q8K3), ubiK (SAMN02745674_01563, A0A1T4Q9K5), ubiV (SAMN02745674_01675, A0A1T4QKL6), ubiU (SAMN02745674_01674, A0A1T4QKQ0), ubiT (SAMN02745674_01681, A0A1T4QKU5), SAMN02745674_01901 (A0A1T4QZY1), SAMN02745674_01902 (A0A1T4R076)

Pathway: ubiquinone biosynthesis (cofactor biosynthesis) in Lysobacter spongiicola DSM 21749.
